Nitrate reduction (assimilation) in Phaeomoniella chlamydospora

Class: Nitrogen metabolism. Proteins placed by automatic annotation (unreviewed entries).

Member: nitrite reductase [NAD(P)H] (EC 1.7.1.4); nitrite reductase (NADH) (EC 1.7.1.15). Genes: UCRPC4_g02869 (A0A0G2ENB5)
  NH4(+) + 3 NAD(+) + 2 H2O = nitrite + 3 NADH + 5 H(+) [RHEA:24628]
  NH4(+) + 3 NADP(+) + 2 H2O = nitrite + 3 NADPH + 5 H(+) [RHEA:24632]
